GAL3ST3: predicted functional interactions
Reactome functional interaction network. Organism: Homo sapiens.

- GAL3ST3 has a predicted functional interaction (classifier score) with GAL3ST4 (0.92).